beta-Alanine metabolism - Nonomuraea phyllanthi
KEGG pathway now00410
Organism: Nonomuraea phyllanthi (Prokaryotes > Bacteria > Actinomycetota > Nonomuraea)
The steps and any description are KEGG's general ones. This genome's genes are matched to them by orthology.
Class: Metabolism > Metabolism of other amino acids

## Reactions
* Propenoyl-CoA <=> 3-Hydroxypropionyl-CoA. 3-Hydroxypropionyl-CoA <=> Propenoyl-CoA + H2O (R03045, EC 4.2.1.17). Catalysed by enoyl-CoA hydratase: GBF35_43060.
* 3-Oxopropanoate => Acetyl-CoA. 3-Oxopropanoate + CoA + NAD+ <=> Acetyl-CoA + CO2 + NADH + H+ (R00705, EC 1.2.1.18, 1.2.1.27). Catalysed by malonate-semialdehyde dehydrogenase (acetylating) / methylmalonate-semialdehyde dehydrogenase: mmsA (GBF35_10100), mmsA (GBF35_11285).
* 3-Oxopropanoate => Acetyl-CoA. 3-Oxopropanoate + CoA + NADP+ <=> Acetyl-CoA + CO2 + NADPH + H+ (R00706, EC 1.2.1.18). Catalysed by malonate-semialdehyde dehydrogenase (acetylating) / methylmalonate-semialdehyde dehydrogenase: mmsA.
* beta-Alanine <=> 3-Oxopropanoate. beta-Alanine + 2-Oxoglutarate <=> 3-Oxopropanoate + L-Glutamate (R00908, EC 2.6.1.19). Catalysed by 4-aminobutyrate aminotransferase: GBF35_10095; 4-aminobutyrate aminotransferase / (S)-3-amino-2-methylpropionate transaminase / 5-aminovalerate transaminase: gabT (GBF35_10115).
* beta-Alanine => Pantothenate. ATP + (R)-Pantoate + beta-Alanine <=> AMP + Diphosphate + Pantothenate (R02473, EC 6.3.2.1). Catalysed by pantoate--beta-alanine ligase: GBF35_50160.
* L-Aspartate => beta-Alanine. L-Aspartate <=> beta-Alanine + CO2 (R00489, EC 4.1.1.11). Catalysed by aspartate 1-decarboxylase: GBF35_13350.
* 3-Ureidopropionate <=> beta-Alanine. 3-Ureidopropionate + H2O <=> beta-Alanine + CO2 + Ammonia (R00905, EC 3.5.1.6). Catalysed by beta-ureidopropionase / N-carbamoyl-L-amino-acid hydrolase: GBF35_09155.
* 3-Aminopropanal => beta-Alanine. 3-Aminopropanal + NAD+ + H2O <=> beta-Alanine + NADH + H+ (R00904, EC 1.2.1.3). Catalysed by aldehyde dehydrogenase (NAD+): GBF35_03425, GBF35_07645, GBF35_28385, GBF35_39245, GBF35_42310, GBF35_46515.
* 4-Aminobutyraldehyde => 4-Aminobutanoate. 4-Aminobutyraldehyde + NAD+ + H2O <=> 4-Aminobutanoate + NADH + H+ (R02549, EC 1.2.1.3). Catalysed by aldehyde dehydrogenase (NAD+): GBF35_03425, GBF35_07645, GBF35_28385, GBF35_39245, GBF35_42310, GBF35_46515.
